Glycerophospholipid metabolism in Thermosulfuriphilus ammonigenes

Class: Membrane lipid metabolism. Proteins placed by automatic annotation (unreviewed entries).

Member: glycerol-3-phosphate dehydrogenase [NAD(P)(+)] (EC 1.1.1.94); glycerol-3-phosphate dehydrogenase (NAD(+)) (EC 1.1.1.8). Genes: gpsA (G4V39_04135, A0A6G7PV08)
  sn-glycerol 3-phosphate + NAD(+) = dihydroxyacetone phosphate + NADH + H(+) [RHEA:11092]
  sn-glycerol 3-phosphate + NADP(+) = dihydroxyacetone phosphate + NADPH + H(+) [RHEA:11096]
